One subsystem of AGORA2 Bacteroides faecis ERR1022362, a genome-scale metabolic model of Bacteroides faecis ERR1022362, version 2.01: 23 reactions and 13 genes.

reaction | equation | compartment | EC | gene rule | PMID
(R)-2,3-Dihydroxy-3-methylpentanoate:NADP+ oxidoreductase | (R)-2,3-Dihydroxy-3-methylpentanoate + Nicotinamide adenine dinucleotide phosphate <-> (R)-3-Hydroxy-3-methyl-2-oxopentanoate + proton + Nicotinamide adenine dinucleotide phosphate - reduced | cytosol | 1.1.1.86 | ERR1022362.contigs.RAST.CDS.330 | -
(S)-2-Aceto-2-hydroxybutanoate isomerase | (S)-2-Aceto-2-hydroxybutanoate <-> (R)-3-Hydroxy-3-methyl-2-oxopentanoate | cytosol | 1.1.1.86, 5.4.99.3 | ERR1022362.contigs.RAST.CDS.330 | -
dihydroxy-acid dehydratase (2,3-dihydroxy-3-methylbutanoate) | (R)-2,3-Dihydroxy-3-methylbutanoate -> 3-methyl-2-oxobutanoate + Water | cytosol | 4.2.1.9 | ERR1022362.contigs.RAST.CDS.325 | -
3-methyl-2-oxobutanoate synthase | 3-Carboxy-3-hydroxy-4-methylpentanoate + Coenzyme A + proton <-> 3-methyl-2-oxobutanoate + Acetyl-CoA + Water | cytosol | 2.3.3.13, 4.1.3.12 | ERR1022362.contigs.RAST.CDS.1639 | -
Valine Transaminase | 2-Oxoglutarate + L-valine <-> 3-methyl-2-oxobutanoate + L-glutamate | cytosol | 2.6.1.42, 2.6.1.6 | ERR1022362.contigs.RAST.CDS.1262 | -
Valine-pyruvate aminotransferase, reversible | Pyruvate + L-valine <-> 3-methyl-2-oxobutanoate + L-alanine | cytosol | 2.6.1.66 | ERR1022362.contigs.RAST.CDS.2625 | -
Isoleucine Transaminase | 2-Oxoglutarate + L-isoleucine <-> 3-methyl-2-oxopentanoate + L-glutamate | cytosol | 2.6.1.42 | ERR1022362.contigs.RAST.CDS.1262 | -
2-oxoisovalerate dehydrogenase (acylating; 3-methyl-2-oxopentanoate) | 3-methyl-2-oxopentanoate + Coenzyme A + Nicotinamide adenine dinucleotide -> 2-methylbutanoyl-CoA(4-) + Carbon dioxide + Nicotinamide adenine dinucleotide - reduced | cytosol | 1.2.1.25 | - | -
Leucine Transaminase | 2-Oxoglutarate + L-leucine <-> 4-methyl-2-oxopentanoate + L-glutamate | cytosol | 2.6.1.42, 2.6.1.6, 2.6.1.67 | ERR1022362.contigs.RAST.CDS.1262 | -
2-oxoisovalerate dehydrogenase (acylating; 4-methyl-2-oxopentaoate) | 4-methyl-2-oxopentanoate + Coenzyme A + Nicotinamide adenine dinucleotide <-> Carbon dioxide + Isovaleryl-CoA + Nicotinamide adenine dinucleotide - reduced | cytosol | 1.2.1.25 | - | -
Dihydroxy-acid dehydratase (2,3-dihydroxy-3-methylpentanoate) | (R)-2,3-Dihydroxy-3-methylpentanoate -> 3-methyl-2-oxopentanoate + Water | cytosol | 4.2.1.9 | ERR1022362.contigs.RAST.CDS.325 | -
3-isopropylmalate dehydrogenase (EC 1.1.1.85) | 3-Carboxy-2-hydroxy-4-methylpentanoate + Nicotinamide adenine dinucleotide <-> 3-Carboxy-4-methyl-2-oxopentanoate + proton + Nicotinamide adenine dinucleotide - reduced | cytosol | 1.1.1.85 | ERR1022362.contigs.RAST.CDS.1635 | -
3-isopropylmalate dehydratase | 3-Carboxy-2-hydroxy-4-methylpentanoate <-> 2-Isopropylmaleate + Water | cytosol | 4.2.1.33 | ERR1022362.contigs.RAST.CDS.1637 or ERR1022362.contigs.RAST.CDS.1638 or (ERR1022362.contigs.RAST.CDS.1638 and ERR1022362.contigs.RAST.CDS.1637) | -
2-isopropylmalate hydratase | 2-Isopropylmaleate + Water <-> 3-Carboxy-3-hydroxy-4-methylpentanoate | cytosol | 4.2.1.33 | ERR1022362.contigs.RAST.CDS.1637 or ERR1022362.contigs.RAST.CDS.1638 or (ERR1022362.contigs.RAST.CDS.1638 and ERR1022362.contigs.RAST.CDS.1637) | -
ketol-acid reductoisomerase (2,3-dihydroxy-3-methylbutanoate) | (R)-2,3-Dihydroxy-3-methylbutanoate + Nicotinamide adenine dinucleotide phosphate <-> (S)-2-Acetolactate + proton + Nicotinamide adenine dinucleotide phosphate - reduced | cytosol | 1.1.1.86 | ERR1022362.contigs.RAST.CDS.330 | -
2-Acetolactate pyruvate-lyase (carboxylating) | (S)-2-Acetolactate + Thiamine diphosphate <-> Hydroxy ethyl Thiamin diphosphate + Pyruvate | cytosol | 2.2.1.6 | ERR1022362.contigs.RAST.CDS.327 and ERR1022362.contigs.RAST.CDS.326 | -
(S)-2-Aceto-2-hydroxybutanoate pyruvate-lyase (carboxylating) | 2-Oxobutanoate + Hydroxy ethyl Thiamin diphosphate <-> (S)-2-Aceto-2-hydroxybutanoate + Thiamine diphosphate | cytosol | 2.2.1.6 | ERR1022362.contigs.RAST.CDS.327 and ERR1022362.contigs.RAST.CDS.326 | -
pyruvatethiamin diphosphate acetaldehydetransferase | proton + Pyruvate + Thiamine diphosphate -> Carbon dioxide + Hydroxy ethyl Thiamin diphosphate | cytosol | 2.2.1.6 | ERR1022362.contigs.RAST.CDS.326 and ERR1022362.contigs.RAST.CDS.327 | -
(S)-2-Acetolactate isomerase | (S)-2-Acetolactate <-> 2-Oxo-3-hydroxyisovalerate | cytosol | 5.4.99.3, 1.1.1.86 | ERR1022362.contigs.RAST.CDS.330 | -
ketol-acid reductoisomerase (2,3-dihydroxy-3-methylbutanoate) | (R)-2,3-Dihydroxy-3-methylbutanoate + Nicotinamide adenine dinucleotide phosphate <-> 2-Oxo-3-hydroxyisovalerate + proton + Nicotinamide adenine dinucleotide phosphate - reduced | cytosol | 1.1.1.86 | ERR1022362.contigs.RAST.CDS.330 | -
Leucine oxidation by gut bacteria | 2 Water + 3 L-leucine -> Carbon dioxide + 2 Isocaproate + Isovalerate, 3-Methylbutanoate + 3 Ammonium | cytosol | - | - | -
Methylmalonyl Coenzyme A Decarboxylase | proton + (S)-methylmalonyl-CoA(5-) -> Carbon dioxide + Propanoyl-CoA | cytosol | 4.1.1.9 | (ERR1022362.contigs.RAST.CDS.1902 or ERR1022362.contigs.RAST.CDS.2381) or ERR1022362.contigs.RAST.CDS.2378 | -
Valine oxidation by gut bacteria | 4 Water + 5 L-valine -> Carbon dioxide + proton + 6 Isobutyrate, 2-Methylpropanoate + 5 Ammonium | cytosol | - | - | -

Genes: ERR1022362.contigs.RAST.CDS.330, ERR1022362.contigs.RAST.CDS.1639, ERR1022362.contigs.RAST.CDS.327, ERR1022362.contigs.RAST.CDS.326, ERR1022362.contigs.RAST.CDS.325, ERR1022362.contigs.RAST.CDS.1262, ERR1022362.contigs.RAST.CDS.1635, ERR1022362.contigs.RAST.CDS.1637, ERR1022362.contigs.RAST.CDS.1638, ERR1022362.contigs.RAST.CDS.1902, ERR1022362.contigs.RAST.CDS.2381, ERR1022362.contigs.RAST.CDS.2378, ERR1022362.contigs.RAST.CDS.2625

Subsystem: Valine, leucine, and isoleucine metabolism